Pentose phosphate pathway in Nocardia terpenica

Class: Carbohydrate degradation. Proteins placed by automatic annotation (unreviewed entries).

Sub-pathway: D-glyceraldehyde 3-phosphate and beta-D-fructose 6-phosphate from D-ribose 5-phosphate and D-xylulose 5-phosphate (non-oxidative stage)
Step 2 of 3: transaldolase (EC 2.2.1.2). Genes: tal (AWN90_26665, A0A164LH19)
  D-sedoheptulose 7-phosphate + D-glyceraldehyde 3-phosphate = D-erythrose 4-phosphate + beta-D-fructose 6-phosphate [RHEA:17053]

Sub-pathway: D-ribulose 5-phosphate from D-glucose 6-phosphate (oxidative stage)
Step 1 of 3: glucose-6-phosphate dehydrogenase (NADP(+)) (EC 1.1.1.49); glucose-6-phosphate dehydrogenase [NAD(P)(+)] (EC 1.1.1.363). Genes: zwf (AWN90_26660, A0A161Z239)
  D-glucose 6-phosphate + NADP(+) = 6-phospho-D-glucono-1,5-lactone + NADPH + H(+) [RHEA:15841]
Step 2 of 3: 6-phosphogluconolactonase (EC 3.1.1.31). Genes: pgl (AWN90_26650, A0A164LGZ7)
  6-phospho-D-glucono-1,5-lactone + H2O = 6-phospho-D-gluconate + H(+) [RHEA:12556]
